Cell cycle organisation > mitosis and meiosis > metaphase to anaphase transition > Anaphase-Promoting Complex/Cyclosome (APC/C)-dependent ubiquitination > APC/C E3 ubiquitin protein ligase complex > arc lamp subcomplex > component APC7
Oryza alta, MapMan bin assignment (PLAZA 5.0)

Identifier: 13.3.3.1.1.2.3
Parent bin: Cell cycle organisation > mitosis and meiosis > metaphase to anaphase transition > Anaphase-Promoting Complex/Cyclosome (APC/C)-dependent ubiquitination > APC/C E3 ubiquitin protein ligase complex > arc lamp subcomplex

Genes assigned to this bin (2):
- GWHGAZTO032763
- GWHGAZTO081793
